Regulon: Cagra.0493s0006 targets
Species: Capsella grandiflora
Database: PlantRegMap
Method: promoter scan with the factor's binding motif, no further support

Genes with the motif in their promoter (306):
Cagra.0005s0007, Cagra.0005s0008, Cagra.0007s0067, Cagra.0050s0001, Cagra.0050s0096, Cagra.0050s0097, Cagra.0083s0011, Cagra.0084s0069, Cagra.0104s0016, Cagra.0104s0017, Cagra.0114s0063, Cagra.0114s0064, Cagra.0114s0066, Cagra.0114s0067, Cagra.0133s0019, Cagra.0147s0034, Cagra.0149s0013, Cagra.0154s0006, Cagra.0154s0039, Cagra.0173s0002, Cagra.0179s0004, Cagra.0179s0042, Cagra.0228s0056, Cagra.0233s0002, Cagra.0239s0032,
Cagra.0248s0014, Cagra.0248s0016, Cagra.0248s0038, Cagra.0248s0039, Cagra.0248s0059, Cagra.0255s0008, Cagra.0278s0001, Cagra.0301s0019, Cagra.0301s0086, Cagra.0301s0087, Cagra.0301s0118, Cagra.0342s0022, Cagra.0342s0034, Cagra.0380s0076, Cagra.0381s0006, Cagra.0402s0024, Cagra.0402s0057, Cagra.0402s0058, Cagra.0410s0013, Cagra.0417s0009, Cagra.0430s0018, Cagra.0430s0061, Cagra.0434s0003, Cagra.0434s0014, Cagra.0448s0004,
Cagra.0448s0013, Cagra.0448s0040, Cagra.0483s0002, Cagra.0483s0003, Cagra.0483s0031, Cagra.0483s0081, Cagra.0483s0086, Cagra.0487s0020, Cagra.0495s0023, Cagra.0495s0030, Cagra.0551s0001, Cagra.0558s0003, Cagra.0562s0002, Cagra.0568s0095, Cagra.0568s0123, Cagra.0568s0145, Cagra.0568s0175, Cagra.0568s0228, Cagra.0578s0027, Cagra.0592s0001, Cagra.0594s0006, Cagra.0596s0023, Cagra.0605s0009, Cagra.0605s0076, Cagra.0628s0005,
Cagra.0664s0004, Cagra.0664s0035, Cagra.0664s0059, Cagra.0664s0077, Cagra.0664s0078, Cagra.0684s0008, Cagra.0684s0014, Cagra.0684s0044, Cagra.0686s0033, Cagra.0686s0034, Cagra.0686s0065, Cagra.0690s0032, Cagra.0690s0057, Cagra.0698s0031, Cagra.0736s0016, Cagra.0751s0016, Cagra.0753s0040, Cagra.0802s0012, Cagra.0824s0060, Cagra.0846s0027, Cagra.0878s0011, Cagra.0884s0013, Cagra.0891s0083, Cagra.0897s0074, Cagra.0897s0093,
Cagra.0897s0094, Cagra.0906s0001, Cagra.0909s0016, Cagra.0910s0001, Cagra.0914s0004, Cagra.0917s0036, Cagra.0917s0053, Cagra.0917s0055, Cagra.0925s0017, Cagra.0926s0024, Cagra.0946s0003, Cagra.0993s0073, Cagra.1013s0008, Cagra.1013s0009, Cagra.1013s0012, Cagra.1033s0008, Cagra.1033s0010, Cagra.10421s0007, Cagra.1062s0008, Cagra.1062s0012, Cagra.1111s0004, Cagra.11446s0001, Cagra.1189s0007, Cagra.1194s0023, Cagra.1194s0049,
Cagra.1194s0057, Cagra.1195s0017, Cagra.1225s0048, Cagra.1226s0045, Cagra.1226s0046, Cagra.1226s0091, Cagra.12385s0011, Cagra.12458s0001, Cagra.1264s0002, Cagra.1264s0004, Cagra.1310s0003, Cagra.1317s0017, Cagra.1317s0055, Cagra.1317s0076, Cagra.13191s0002, Cagra.13611s0002, Cagra.13611s0003, Cagra.1365s0063, Cagra.1365s0064, Cagra.1365s0085, Cagra.1383s0051, Cagra.1398s0013, Cagra.1398s0014, Cagra.14503s0005, Cagra.14711s0002,
Cagra.15036s0008, Cagra.15036s0017, Cagra.1504s0013, Cagra.1504s0037, Cagra.1504s0061, Cagra.15158s0009, Cagra.1517s0025, Cagra.1517s0032, Cagra.1536s0004, Cagra.15406s0001, Cagra.15569s0001, Cagra.1561s0016, Cagra.15722s0001, Cagra.1597s0010, Cagra.1618s0008, Cagra.1629s0087, Cagra.1632s0008, Cagra.1642s0018, Cagra.1642s0042, Cagra.1642s0092, Cagra.1655s0036, Cagra.1664s0004, Cagra.1671s0214, Cagra.1671s0244, Cagra.1671s0364,
Cagra.16943s0003, Cagra.1696s0009, Cagra.1696s0010, Cagra.17103s0001, Cagra.17151s0003, Cagra.1718s0010, Cagra.1725s0128, Cagra.1725s0129, Cagra.1742s0011, Cagra.1744s0002, Cagra.17450s0001, Cagra.1772s0022, Cagra.1777s0040, Cagra.1782s0001, Cagra.18092s0001, Cagra.1822s0022, Cagra.1822s0023, Cagra.1822s0085, Cagra.18315s0009, Cagra.18704s0001, Cagra.1917s0014, Cagra.1961s0094, Cagra.1995s0001, Cagra.2026s0006, Cagra.2044s0001,
Cagra.2098s0061, Cagra.2117s0022, Cagra.2117s0062, Cagra.2117s0063, Cagra.2117s0064, Cagra.21437s0001, Cagra.2231s0009, Cagra.2235s0007, Cagra.2240s0019, Cagra.2240s0033, Cagra.2243s0002, Cagra.2246s0002, Cagra.2248s0025, Cagra.2252s0016, Cagra.2310s0002, Cagra.2374s0048, Cagra.2460s0007, Cagra.2471s0032, Cagra.2515s0043, Cagra.2516s0027, Cagra.25274s0001, Cagra.25670s0001, Cagra.26148s0001, Cagra.2623s0003, Cagra.2625s0022,
Cagra.27711s0001, Cagra.2897s0007, Cagra.2951s0001, Cagra.2954s0003, Cagra.2961s0005, Cagra.2961s0006, Cagra.2961s0021, Cagra.2961s0044, Cagra.29644s0001, Cagra.29743s0002, Cagra.2991s0029, Cagra.30114s0001, Cagra.3356s0067, Cagra.3356s0068, Cagra.3373s0043, Cagra.3373s0044, Cagra.3467s0003, Cagra.3467s0038, Cagra.3501s0148, Cagra.3517s0042, Cagra.3519s0002, Cagra.3519s0019, Cagra.3527s0024, Cagra.3675s0008, Cagra.3675s0011,
Cagra.3745s0007, Cagra.3782s0023, Cagra.3802s0005, Cagra.3823s0023, Cagra.3834s0003, Cagra.3834s0004, Cagra.3957s0013, Cagra.3960s0005, Cagra.4006s0019, Cagra.4006s0039, Cagra.4082s0031, Cagra.4091s0016, Cagra.4138s0038, Cagra.4153s0015, Cagra.4205s0004, Cagra.4247s0012, Cagra.4273s0009, Cagra.4326s0006, Cagra.4326s0007, Cagra.4326s0009, Cagra.4331s0001, Cagra.4395s0101, Cagra.4395s0106, Cagra.4395s0192, Cagra.4396s0021,
Cagra.4894s0008, Cagra.4922s0001, Cagra.5070s0009, Cagra.5249s0020, Cagra.5414s0028, Cagra.5414s0038, Cagra.5494s0018, Cagra.5497s0015, Cagra.5525s0002, Cagra.5647s0025, Cagra.5647s0026, Cagra.6019s0001, Cagra.6254s0032, Cagra.6372s0008, Cagra.6594s0003, Cagra.6594s0023, Cagra.6651s0001, Cagra.6664s0001, Cagra.6788s0006, Cagra.6788s0007, Cagra.6845s0009, Cagra.7242s0006, Cagra.7245s0001, Cagra.7309s0007, Cagra.8477s0002,
Cagra.8477s0003, Cagra.8641s0002, Cagra.9380s0003, Cagra.9490s0015, Cagra.9536s0013, Cagra.9954s0002
